A KEGG organism pathway
Organism: Arcobacter iocasae (Prokaryotes > Bacteria > Campylobacterota > Arcobacter)
Projected from a reference pathway through KEGG orthologs, so not all of it need apply to this organism.
Only part of this genome's gene assignments is listed here.

[Genes]
- arsA (LXN10_13945): arsenite/tail-anchored protein-transporting ATPase [K01551; EC 7.3.2.7, 7.3.-.-]
- secA (LXN10_00275): preprotein translocase subunit SecA [K03070; EC 7.4.2.8]
- secE (LXN10_03745): preprotein translocase subunit SecE [K03073]
- secF (LXN10_09735): preprotein translocase subunit SecF [K03074]
- secG (LXN10_06245): preprotein translocase subunit SecG [K03075]
- secY (LXN10_12000): preprotein translocase subunit SecY [K03076]
- lepB (LXN10_11110): signal peptidase I [K03100; EC 3.4.21.89]
- lspA (LXN10_08105): signal peptidase II [K03101; EC 3.4.23.36]
- ffh (LXN10_03225): signal recognition particle subunit SRP54 [K03106; EC 3.6.5.4]
- ftsY (LXN10_01170): fused signal recognition particle receptor [K03110]
- tatB (LXN10_00075): sec-independent protein translocase protein TatB [K03117]
- tatC (LXN10_00080): sec-independent protein translocase protein TatC [K03118]
- yajC (LXN10_09725): preprotein translocase subunit YajC [K03210]
- yidC (LXN10_02580): YidC/Oxa1 family membrane protein insertase [K03217]

This pathway is Protein export - Arcobacter iocasae.
KEGG pathway aie03060
Class: Genetic Information Processing > Folding, sorting and degradation
